MapMan bin: Coenzyme metabolism > molybdenum cofactor biosynthesis > precursor Z biosynthesis > accessory protein (CNX3)
Species: Chlamydomonas reinhardtii
Database: MapMan bin assignment (PLAZA 5.0)
Identifier: 7.1.1.2
Parent bin: Coenzyme metabolism > molybdenum cofactor biosynthesis > precursor Z biosynthesis

Genes assigned to this bin (1):
- CHLRE_08g361050v5 (uncharacterized protein)
